# RNA processing > pre-mRNA splicing > spliceosome-associated non-snRNP MOS4-associated complex (MAC) > core components

Organism: Brassica napus
Source: MapMan bin assignment (PLAZA 5.0)

RNA processing > pre-mRNA splicing > spliceosome-associated non-snRNP MOS4-associated complex (MAC) > core components > component MOS4 (6):
- C05p44850
- A01p36240
- A05p31590
- C05p47920
- C01p46070
- A10p11050

RNA processing > pre-mRNA splicing > spliceosome-associated non-snRNP MOS4-associated complex (MAC) > core components > component CDC5/MAC1 (6):
- C08p13180
- A06p06440
- A08p34350
- A09p17580
- C05p07840
- C09p21880

RNA processing > pre-mRNA splicing > spliceosome-associated non-snRNP MOS4-associated complex (MAC) > core components > component PRL1/MAC2 (6):
A01p37650, A03p49450, A09p49870, C01p47680, C07p47500, C08p32230

RNA processing > pre-mRNA splicing > spliceosome-associated non-snRNP MOS4-associated complex (MAC) > core components > component MAC3 (8):
C04p15750, A05p12180, C08p01190, A04p25630, C05p02680, A10p02930, C04p62760, A08p36890

Identifier: 16.2.5.1
Parent bin: RNA processing > pre-mRNA splicing > spliceosome-associated non-snRNP MOS4-associated complex (MAC)
Child terms with annotated genes: RNA processing > pre-mRNA splicing > spliceosome-associated non-snRNP MOS4-associated complex (MAC) > core components > component MOS4 (6); RNA processing > pre-mRNA splicing > spliceosome-associated non-snRNP MOS4-associated complex (MAC) > core components > component CDC5/MAC1 (6); RNA processing > pre-mRNA splicing > spliceosome-associated non-snRNP MOS4-associated complex (MAC) > core components > component PRL1/MAC2 (6); RNA processing > pre-mRNA splicing > spliceosome-associated non-snRNP MOS4-associated complex (MAC) > core components > component MAC3 (8)
